Organism: Flaviflexus salsibiostraticola KCTC 33148, genome GCF_003952265.1 (Actinomycetota); 5 of 10 orthologous groups of one pathway present.

- AcoB, Pyruvate/2-oxoglutarate/acetoin dehydrogenase complex, dehydrogenase (E1) component, beta subunit (COG0022; EC 1.2.4.1): EJO69_RS06500 (WP_126040361.1, 726 aa)
  N(6)-[(R)-lipoyl]-L-lysyl-[protein] + pyruvate + H(+) = N(6)-[(R)-S(8)-acetyldihydrolipoyl]-L-lysyl-[protein] + CO2
- AceF, Pyruvate/2-oxoglutarate dehydrogenase complex, dihydrolipoamide acyltransferase (E2) component (COG0508; EC 2.3.1.12): EJO69_RS01130 (WP_126038099.1, 598 aa), EJO69_RS06090 (WP_126040220.1, 1239 aa), EJO69_RS06505 (WP_126040363.1, 447 aa)
  N(6)-[(R)-dihydrolipoyl]-L-lysyl-[protein] + acetyl-CoA = N(6)-[(R)-S(8)-acetyldihydrolipoyl]-L-lysyl-[protein] + CoA
- AcoA, TPP-dependent pyruvate or acetoin dehydrogenase subunit alpha (COG1071; EC 1.2.4.1): EJO69_RS06500 (WP_126040361.1, 726 aa)
  N(6)-[(R)-lipoyl]-L-lysyl-[protein] + pyruvate + H(+) = N(6)-[(R)-S(8)-acetyldihydrolipoyl]-L-lysyl-[protein] + CO2
- PflD, Pyruvate-formate lyase (COG1882; EC 2.3.1.54): EJO69_RS05735 (WP_126040099.1, 749 aa)
  formate + acetyl-CoA = pyruvate + CoA
- AceE, Pyruvate dehydrogenase complex, dehydrogenase (E1) component (COG2609; EC 1.2.4.1): EJO69_RS00775 (WP_126037915.1, 916 aa)
  N(6)-[(R)-lipoyl]-L-lysyl-[protein] + pyruvate + H(+) = N(6)-[(R)-S(8)-acetyldihydrolipoyl]-L-lysyl-[protein] + CO2
Not found in this genome: PorA (COG0674), PorB (COG1013), PorG (COG1014), PorD (COG1144), PDC1 (COG3961)

Pathway or system: Pyruvate oxidation.
